Organism: Manihot esculenta
Source: MapMan bin assignment (MapMan store resource 540)

Genes assigned to this bin (7):
LOC110600221 LOC110610842 LOC110601521 LOC110602014 LOC110611851 LOC110616314 LOC110617168

MapMan bin: Phytohormone action > cytokinin > biosynthesis > IP-type-cytokinin synthase (IPT)
Identifier: 11.4.1.1
Parent bin: Phytohormone action > cytokinin > biosynthesis
